Glycolysis / Gluconeogenesis in Pasteurella skyensis DSM 24204
Subsystem of EMBL GEMs Pasteurella skyensis DSM 24204, a genome-scale metabolic model of Pasteurella skyensis DSM 24204. It holds 20 reactions and 24 genes.
The model file names no subsystems; reactions are grouped by the subsystem or pathway that their identifiers have in BiGG, VMH, KEGG or MetaCyc, so a group may be only a fragment of its pathway.

1. Alcohol dehydrogenase (ethanol, NADP) (ALCD2y), EC 1.1.1.1, 1.1.1.184, 1.1.1.2
   Ethanol + Nicotinamide adenine dinucleotide phosphate <-> Acetaldehyde + H+ + Nicotinamide adenine dinucleotide phosphate - reduced  (cytosol)
   Genes: A6B44_RS02205 [WP_090922525_1]

2. Enolase (ENO), EC 4.2.1.11
   D-Glycerate 2-phosphate <-> H2O + Phosphoenolpyruvate  (cytosol)
   Genes: eno [WP_090921689_1]

3. Pyruvate kinase (PYK), EC 2.7.1.40
   ADP + H+ + Phosphoenolpyruvate -> ATP + Pyruvate  (cytosol)
   Genes: pyk [WP_090921700_1]

4. Pyruvate dehydrogenase (PDH), EC 2.3.1.12
   Coenzyme A + Nicotinamide adenine dinucleotide + Pyruvate -> Acetyl-CoA + CO2 + Nicotinamide adenine dinucleotide - reduced  (cytosol)
   Genes: aceE [WP_090922201_1] and aceF [WP_090922202_1] and lpdA [WP_090922204_1]

5. Glucose 6 phosphate isomerase (G6PI3), EC 5.3.1.9
   Beta D glucose 6 phosphate <-> D-Fructose 6-phosphate  (cytosol)

6. Phosphofructokinase (PFK), EC 2.7.1.11
   ATP + D-Fructose 6-phosphate -> ADP + D-Fructose 1,6-bisphosphate + H+  (cytosol)
   Genes: pfkA [WP_090922387_1]

7. Fructose-bisphosphate aldolase (FBA), EC 4.1.2.13
   D-Fructose 1,6-bisphosphate <-> Dihydroxyacetone phosphate + Glyceraldehyde 3-phosphate  (cytosol)
   Genes: lsrF [WP_090920251_1] or fbaA [WP_090920266_1]

8. Triose-phosphate isomerase (TPI), EC 5.3.1.1
   Dihydroxyacetone phosphate <-> Glyceraldehyde 3-phosphate  (cytosol)
   Genes: tpiA [WP_090919705_1]

9. Glyceraldehyde-3-phosphate dehydrogenase (GAPD), EC 1.2.1.59
   Glyceraldehyde 3-phosphate + Nicotinamide adenine dinucleotide + Phosphate <-> 3-Phospho-D-glyceroyl phosphate + H+ + Nicotinamide adenine dinucleotide - reduced  (cytosol)
   Genes: gap [WP_090919365_1]

10. Phosphoglycerate kinase (PGK), EC 2.7.2.3
   3-Phospho-D-glycerate + ATP <-> 3-Phospho-D-glyceroyl phosphate + ADP  (cytosol)
   Genes: pgk [WP_090920269_1]

11. Fructose-bisphosphatase (FBP), EC 3.1.3.11
   D-Fructose 1,6-bisphosphate + H2O -> D-Fructose 6-phosphate + Phosphate  (cytosol)
   Genes: fbp [WP_090922849_1]

12. Glucose-6-phosphate isomerase (PGI), EC 5.3.1.9
   D-Glucose 6-phosphate <-> D-Fructose 6-phosphate  (cytosol)
   Genes: pgi [WP_090923177_1]

13. Hexokinase (D-glucose:ATP) (HEX1), EC 2.7.1.2
   ATP + D-Glucose -> ADP + D-Glucose 6-phosphate + H+  (cytosol)

14. Phosphoglycerate mutase (PGM), EC 5.4.2.12
   D-Glycerate 2-phosphate <-> 3-Phospho-D-glycerate  (cytosol)
   Genes: A6B44_RS06450 [WP_090919351_1] or A6B44_RS10030 [WP_090921376_1]

15. 1,4-alpha-glucan branching enzyme (glycogen -> bglycogen) (GLBRAN2), EC 2.4.1.18
   Glycogen -> Branching glycogen  (cytosol)
   Genes: glgB [WP_090919915_1]

16. Glycogen phosphorylase (GLCP2), EC 2.4.1.1
   Branching glycogen + Phosphate -> D-Glucose 1-phosphate  (cytosol)
   Genes: WP_090919925.1 or WP_090921621.1

17. Glucose-1-phosphate adenylyltransferase (GLGC), EC 2.7.7.27
   ATP + D-Glucose 1-phosphate + H+ -> ADPglucose + Diphosphate  (cytosol)
   Genes: WP_090919918.1 or A6B44_RS07560 [WP_090921252_1]

18. Glycogen synthase (ADPGlc) (GLCS1), EC 2.4.1.21
   ADPglucose -> ADP + Glycogen + H+  (cytosol)
   Genes: WP_090919924.1 or A6B44_RS03110 [WP_090921323_1]

19. Glycogen phosphorylase (GLCP)
   Glycogen + Phosphate -> D-Glucose 1-phosphate  (cytosol)
   Genes: WP_090919925.1 or WP_090921621.1

20. Glycogen debranching enzyme (bglycogen -> glycogen) (GLDBRAN2), EC 2.4.1.18
   Branching glycogen -> Glycogen  (cytosol)
   Genes: WP_090919917.1

Genes: A6B44_RS02205, eno, lsrF, fbaA, fbp, gap, glgB, WP_090919925.1, WP_090921621.1, WP_090919924.1, A6B44_RS03110, WP_090919917.1, WP_090919918.1, A6B44_RS07560, aceE, aceF, lpdA, pfkA, pgi, pgk, A6B44_RS06450, A6B44_RS10030, pyk, tpiA